Organism: Peptococcus niger. Proteins placed by automatic annotation (unreviewed entries).

Sub-pathway: FAD from FMN
Step 1 of 1: FAD synthase (EC 2.7.7.2); riboflavin kinase (EC 2.7.1.26). Genes: SAMN04489866_101107 (A0A1G6RS70)
  FMN + ATP + H(+) = FAD + diphosphate [RHEA:17237]
  riboflavin + ATP = FMN + ADP + H(+) [RHEA:14357]

Pathway: FAD biosynthesis (cofactor biosynthesis) in Peptococcus niger.
